# Dtnb
Organism: Rattus norvegicus (translated from human by orthology)
Evidence: text mining, prediction, high-throughput screens or automatic expansion of pathway diagrams; not curated as such by hand
Identifier: A0A0G2JVM6

Text-mined or predicted regulation:
1. Transcription factors without a cited paper, each regulates transcription of Dtnb: A0A0G2JXN7, A0A8I6AKC1, Bcl11a [HOCOMOCO, ReMap, DoRothEA confidence C]; A0A8I5ZMQ8, A6IHU9, Egr1, Esr1, Ets1, Foxp1, Hnf4a, Tal1, Tfap2c, Zfp263 [PAZAR, DoRothEA confidence D]; A6HB98, A6HID6, A6HIJ2, A6HL66, A6JL80, A6K7B1, Arnt, Atf2, Bach2, Batf, Bcl6, Bhlhe40, Bmal1, Creb1, Crem, Ebf1, Erg, Fli1, Fosl2, Foxo1, Gata4, Gata6, Grhl2, Gtf2b, Hes1, Mafb, Maff, Mafg, Mef2a, Mef2c, Nfe2, Nfe2l1, Nr3c1, Pax5, Rbpj, Runx3, Smad4, Sox10, Sox11, Tcf12, Tcf3, Terf1, Terf2, Tp63, Znf143, Znf750 [ReMap, DoRothEA confidence D]; Fos, Gata2, Gata3, Mitf [PAZAR, ReMap, DoRothEA confidence B]; Foxa1 [ARACNe-GTEx, PAZAR, DoRothEA confidence D]; Foxm1, Tcf7 [ARACNe-GTEx, ReMap, DoRothEA confidence C]; Meis1, Nfic [JASPAR, ReMap, DoRothEA confidence C]; Spi1 [HOCOMOCO, JASPAR, PAZAR, ReMap, DoRothEA confidence B]